One subsystem of KBase model GCF_000019485.1, a genome-scale metabolic model of Picosynechococcus sp. PCC 7002: 8 reactions and 7 genes.
The model file names no subsystems; reactions are grouped by the subsystem or pathway that their identifiers have in BiGG, VMH, KEGG or MetaCyc, so a group may be only a fragment of its pathway.

1. (S)-malate:NAD+ oxidoreductase, EC 1.1.1.299, 1.1.1.37
   NAD + L-Malate <-> NADH + Oxaloacetate + H+  (cytosol)
   Genes: SYNPCC7002_RS10440

2. acetyl-CoA:oxaloacetate C-acetyltransferase (thioester-hydrolysing), EC 2.3.3.1, 2.3.3.16, 2.3.3.3
   H2O + Acetyl-CoA + Oxaloacetate -> CoA + H+ + Citrate  (cytosol)
   Genes: SYNPCC7002_RS13010

3. citrate hydro-lyase (cis-aconitate-forming), EC 4.2.1.3, 4.2.1.4
   Citrate <-> H2O + cis-Aconitate  (cytosol)
   Genes: SYNPCC7002_RS08430

4. isocitrate hydro-lyase (cis-aconitate-forming), EC 4.2.1.3
   Isocitrate <-> H2O + cis-Aconitate  (cytosol)
   Genes: SYNPCC7002_RS08430

5. Succinate:CoA ligase (ADP-forming), EC 6.2.1.5
   ATP + CoA + Succinate <-> ADP + Phosphate + Succinyl-CoA  (cytosol)
   Genes: SYNPCC7002_RS04450 and SYNPCC7002_RS04445

6. (S)-malate hydro-lyase (fumarate-forming), EC 4.2.1.2
   L-Malate <-> H2O + Fumarate  (cytosol)
   Genes: SYNPCC7002_RS10185

7. Isocitrate:NADP+ oxidoreductase (decarboxylating), EC 1.1.1.42
   NADP + Isocitrate <-> NADPH + H+ + Oxalosuccinate  (cytosol)
   Genes: SYNPCC7002_RS04185

8. oxalosuccinate carboxy-lyase (2-oxoglutarate-forming), EC 1.1.1.42, 4.1.1.-
   H+ + Oxalosuccinate -> CO2 + 2-Oxoglutarate  (cytosol)
   Genes: SYNPCC7002_RS04185

Genes: SYNPCC7002_RS04185, SYNPCC7002_RS10440, SYNPCC7002_RS04450, SYNPCC7002_RS04445, SYNPCC7002_RS10185, SYNPCC7002_RS08430, SYNPCC7002_RS13010

Subsystem: Citrate cycle (TCA cycle)